# Protein modification > phosphorylation > protein serine/threonine phosphatase superfamily > PPP Fe-Zn-dependent phosphatase families > PP5-class phosphatase

Organism: Ananas comosus
Source: MapMan bin assignment (PLAZA 5.0)

Genes assigned to this bin (1):
- LOC109710536 (serine/threonine-protein phosphatase 5)

Identifier: 18.4.25.1.4
Parent bin: Protein modification > phosphorylation > protein serine/threonine phosphatase superfamily > PPP Fe-Zn-dependent phosphatase families
